Thiamine diphosphate biosynthesis in Pusillimonas minor

Class: Cofactor biosynthesis. Proteins placed by automatic annotation (unreviewed entries).

Sub-pathway: thiamine phosphate from 4-amino-2-methyl-5-diphosphomethylpyrimidine and 4-methyl-5-(2-phosphoethyl)-thiazole
Step 1 of 1: thiamine phosphate synthase (EC 2.5.1.3). Genes: thiE (GTU67_12670, A0A842HSZ2)
  2-(2-carboxy-4-methylthiazol-5-yl)ethyl phosphate + 4-amino-2-methyl-5-(diphosphooxymethyl)pyrimidine + 2 H(+) = thiamine phosphate + CO2 + diphosphate [RHEA:47848]
  2-[(2R,5Z)-2-carboxy-4-methylthiazol-5(2H)-ylidene]ethyl phosphate + 4-amino-2-methyl-5-(diphosphooxymethyl)pyrimidine + 2 H(+) = thiamine phosphate + CO2 + diphosphate [RHEA:47844]
  4-methyl-5-(2-phosphooxyethyl)-thiazole + 4-amino-2-methyl-5-(diphosphooxymethyl)pyrimidine + H(+) = thiamine phosphate + diphosphate [RHEA:22328]

Sub-pathway: thiamine diphosphate from thiamine phosphate
Step 1 of 1: thiamine-phosphate kinase (EC 2.7.4.16). Genes: thiL (GTU67_13415, A0A842HRH3)
  thiamine phosphate + ATP = thiamine diphosphate + ADP [RHEA:15913]

Not placed at a step:
Member: phosphomethylpyrimidine synthase (EC 4.1.99.17). Genes: thiC (GTU67_12590, A0A842HRC2)
  5-amino-1-(5-phospho-beta-D-ribosyl)imidazole + S-adenosyl-L-methionine = 4-amino-2-methyl-5-(phosphooxymethyl)pyrimidine + CO + 5'-deoxyadenosine + formate + L-methionine + 3 H(+) [RHEA:24840]
Member: thiazole synthase (EC 2.8.1.10). Genes: thiG (GTU67_12430, A0A842HV94)
  [ThiS sulfur-carrier protein]-C-terminal-Gly-aminoethanethioate + 2-iminoacetate + 1-deoxy-D-xylulose 5-phosphate = [ThiS sulfur-carrier protein]-C-terminal Gly-Gly + 2-[(2R,5Z)-2-carboxy-4-methylthiazol-5(2H)-ylidene]ethyl phosphate + 2 H2O + H(+) [RHEA:26297]
Other members. Genes: GTU67_12675 (A0A842HR67), thiD (GTU67_12425, A0A842HSC6)
